One subsystem of 699240.12 (emmamglass/PATHGENN), a genome-scale metabolic model of Candidatus Lachnocurva vaginae: 11 reactions and 9 genes.
The model file names no subsystems; reactions are grouped by the subsystem or pathway that their identifiers have in BiGG, VMH, KEGG or MetaCyc, so a group may be only a fragment of its pathway.
Gene identifiers with a prefix, such as prot:BTA34_00575, appear to be sequence matches in KEGG and can belong to other species.

1. Carbamoyl-phosphate:L-ornithine carbamoyltransferase, EC 2.1.3.3
   Ornithine + Carbamoylphosphate -> Phosphate + H+ + Citrulline  (cytosol)
   Genes: prot:BTA34_00575

2. N4-Acetylaminobutanal:NAD+ oxidoreductase, EC 1.2.1.3
   N4-Acetylaminobutanal + H2O + NAD <-> 4-Acetamidobutanoate + NADH + 2 H+  (cytosol)
   Genes: cbac:JI75_06690

3. 4-Aminobutyraldehyde:NAD+ oxidoreductase, EC 1.2.1.3
   4-Aminobutanal + H2O + NADP <-> GABA + NADPH + 2 H+  (cytosol)
   Genes: cbac:JI75_06690

4. 1-pyrroline dehydrogenase, EC 1.2.1.-, 1.2.1.19, 1.2.1.3
   H2O + NAD + 4-Aminobutanal <-> NADH + 2 H+ + GABA  (cytosol)
   Genes: cbac:JI75_06690

5. 4-Guanidinobutanamide amidohydrolase, EC 3.5.1.4
   4-Guanidinobutanamide + H2O -> 4-Guanidinobutanoate + NH3  (cytosol)
   Genes: lagg:B0E33_10030

6. Creatinine amidohydrolase, EC 3.5.2.10
   Creatinine + H2O <-> Creatine  (cytosol)
   Genes: crs:FQB35_12790

7. ARGDC, EC 4.1.1.19
   L-Arginine + H+ <-> Agmatine + CO2  (cytosol)
   Genes: apr:Apre_1006

8. Agmatinase, EC 3.5.3.11
   H2O + Agmatine -> Urea + Putrescine  (cytosol)
   Genes: chy:CHY_0471

9. Acetyl-Coa:Putrescine N-Acetyltransferase, EC 2.3.1.57
   Acetyl-CoA + Putrescine -> N-Acetylputrescine + CoA + H+  (cytosol)
   Genes: lul:LPB138_00030

10. ARGININE-DEIMINASE-RXN, EC 3.5.3.6
   H2O + L-Arginine -> NH3 + Citrulline  (cytosol)
   Genes: apr:Apre_0258

11. Urea-1-carboxylate amidohydrolase, EC 3.5.1.54
   Allophanate + H2O + 3 H+ -> 2 CO2 + 2 NH3  (cytosol)
   Genes: ndp:E2C04_14660

Subsystem: Arginine and proline metabolism